Tryptophan metabolism - Mycobacterium noviomagense
KEGG pathway mnv00380
Organism: Mycobacterium noviomagense (Prokaryotes > Bacteria > Actinomycetota > Mycobacterium)
Genes are placed on KEGG's reference pathway by orthology. The organism may not use every step.
Only part of this genome's gene assignments is listed here.
Class: Metabolism > Amino acid metabolism

## Reactions
3-Hydroxyanthranilate => Cinnavalininate. 2 3-Hydroxyanthranilate + 4 Oxygen <=> Cinnavalininate + 2 Superoxide + 2 Hydrogen peroxide + 2 H+ (R02670, EC 1.11.1.21, 1.11.1.6). Catalysed by catalase: MNVI_10900; catalase-peroxidase: katG2 (MNVI_42000).
Indole-3-acetaldehyde => Indole-3-acetate. Indole-3-acetaldehyde + NAD+ + H2O <=> Indole-3-acetate + NADH + H+ (R02678, EC 1.2.1.3). Catalysed by aldehyde dehydrogenase (NAD+): MNVI_02420, MNVI_09420, aldA (MNVI_11260), MNVI_17930, MNVI_18500, MNVI_19690, MNVI_29360.
(Indol-3-yl)acetamide => Indole-3-acetate. (Indol-3-yl)acetamide + H2O <=> Indole-3-acetate + Ammonia (R03096, EC 3.5.1.4). Catalysed by amidase: amiB2 (MNVI_04450).
3-Hydroxykynurenamine => 4,8-Dihydroxyquinoline. 3-Hydroxykynurenamine + Oxygen <=> 4,8-Dihydroxyquinoline + Ammonia + Hydrogen peroxide (R04907, EC 1.4.3.4). Catalysed by monoamine oxidase: aofH (MNVI_29050).
2-Oxoadipate => Glutaryl-CoA. 2-Oxoadipate + CoA + NAD+ <=> Glutaryl-CoA + CO2 + NADH + H+ (R01933, EC 1.2.1.-). Catalysed by dihydrolipoyl dehydrogenase: lpdC (MNVI_22580).
Glutaryl-CoA => Crotonoyl-CoA. Glutaryl-CoA + Electron-transferring flavoprotein <=> Crotonoyl-CoA + Reduced electron-transferring flavoprotein + CO2 (R02488, EC 1.3.8.6). Catalysed by glutaryl-CoA dehydrogenase: fadE7 (MNVI_21750).
Crotonoyl-CoA => (S)-3-Hydroxybutanoyl-CoA. (S)-3-Hydroxybutanoyl-CoA <=> Crotonoyl-CoA + H2O (R03026, EC 4.2.1.17). Catalysed by enoyl-CoA hydratase: echA14 (MNVI_02130), echA8 (MNVI_06500), echA17 (MNVI_30710), echA12 (MNVI_37670); 3-hydroxyacyl-CoA dehydrogenase / enoyl-CoA hydratase / 3-hydroxybutyryl-CoA epimerase: fadB (MNVI_08950).
(S)-3-Hydroxybutanoyl-CoA => Acetoacetyl-CoA. (S)-3-Hydroxybutanoyl-CoA + NAD+ <=> Acetoacetyl-CoA + NADH + H+ (R01975, EC 1.1.1.35). Catalysed by 3-hydroxyacyl-CoA dehydrogenase / enoyl-CoA hydratase / 3-hydroxybutyryl-CoA epimerase: fadB.
Acetoacetyl-CoA => Acetyl-CoA. 2 Acetyl-CoA <=> CoA + Acetoacetyl-CoA (R00238, EC 2.3.1.9). Catalysed by acetyl-CoA C-acetyltransferase: MNVI_03110, fadA3 (MNVI_06470), MNVI_07920, atoB (MNVI_10280), ltp3 (MNVI_12060), fadA5 (MNVI_12280), fadA2 (MNVI_20030), MNVI_41040.
5-Hydroxykynurenamine => 4,6-Dihydroxyquinoline. 5-Hydroxykynurenamine + H2O + Oxygen <=> 4,6-Dihydroxyquinoline + Ammonia + Hydrogen peroxide + H2O (R04908, EC 1.4.3.4). Catalysed by monoamine oxidase: aofH.
Serotonin => 5-Hydroxyindoleacetaldehyde. Serotonin + H2O + Oxygen <=> 5-Hydroxyindoleacetaldehyde + Ammonia + Hydrogen peroxide (R02908, EC 1.4.3.4). Catalysed by monoamine oxidase: aofH.
5-Hydroxyindoleacetaldehyde => 5-Hydroxyindoleacetate. 5-Hydroxyindoleacetaldehyde + NAD+ + H2O <=> 5-Hydroxyindoleacetate + H+ + NADH (R04903, EC 1.2.1.3). Catalysed by aldehyde dehydrogenase (NAD+): MNVI_02420, MNVI_09420, aldA, MNVI_17930, MNVI_18500, MNVI_19690, MNVI_29360.
Tryptamine => Indole-3-acetaldehyde. Tryptamine + H2O + Oxygen <=> Indole-3-acetaldehyde + Ammonia + Hydrogen peroxide (R02173, EC 1.4.3.4). Catalysed by monoamine oxidase: aofH.
